# Biosynthesis of siderophore group nonribosomal peptides - Mycolicibacterium mageritense
KEGG pathway mmat01053
Organism: Mycolicibacterium mageritense (Prokaryotes > Bacteria > Actinomycetota > Mycolicibacterium)
The steps and any description are KEGG's general ones. This genome's genes are matched to them by orthology.
Class: Metabolism > Metabolism of terpenoids and polyketides

Reactions:
Chorismate <=> Isochorismate (R01717, EC 5.4.4.2). Catalysed by isochorismate synthase: MMAGJ_48510.
Isochorismate => Salicylate. Isochorismate <=> Salicylate + Pyruvate (R06602, EC 4.2.99.21). Catalysed by salicylate synthetase: MMAGJ_75640.

Other genes on the map:
MMAGJ_75530: 2,3-dihydroxybenzoate-AMP ligase [K04787; EC 6.3.2.-]
MMAGJ_75520: non-ribosomal peptide synthetase [K04788]
MMAGJ_75480: non-ribosomal peptide synthetase [K04789]
MMAGJ_75230: putative polyketide synthase MbtC [K04790]
MMAGJ_75500: polyketide synthase [K04790]
MMAGJ_75220: hypothetical protein [K04791]
MMAGJ_75490: polyketide synthase [K04791]
MMAGJ_75470: non-ribosomal peptide synthetase [K04792]
MMAGJ_75460: lysine 6-monooxygenase [K04793]

Compounds on the reference map, across all species:
Citrate; 2,3-Dihydroxybenzoate; 3,4-Dihydroxybenzoate; Chorismate; Spermidine; Salicylate; Isochorismate; 3-Dehydroshikimate; (2S,3S)-2,3-Dihydro-2,3-dihydroxybenzoate; Enterochelin; Vibriobactin; Pyochelin; Yersiniabactin; Mycobactin S; Corynebactin; Myxochelin A; Myxochelin B; 3,4-Dihydroxybenzoyl-[aryl-carrier protein]; (3,4-Dihydroxybenzoyl)adenylate; N-Citryl-spermidine; N1-(3,4-Dihydroxybenzoyl)-N8-citryl spermidine; N8,N'8-Citryl-bis(spermidine); N1-(3,4-Dihydroxybenzoyl)-N8,N'8-citryl-bis(spermidine); Petrobactin

Related pathways:
Phenylalanine, tyrosine and tryptophan biosynthesis
